AGORA2 Kosakonia sacchari SP1: Purine catabolism
Organism: Kosakonia sacchari SP1
10 reactions and 9 genes.
Reactions are grouped by the subsystem they have in other AGORA2 strains.

- 5-amino-1-(5-phospho-D-ribosyl)imidazole-4-carboxylate + proton -> 5-amino-1-(5-phospho-D-ribosyl)imidazole + Carbon dioxide in the cytoplasm. 5aizc decarboxylase (EC 4.1.1.21), encoded by (purE and purK) or purK or purE. MetaNetX MNXR81638.
- Adenosine + Water + proton -> Inosine + Ammonium in the cytoplasm. Adenosine Deaminase (EC 3.5.4.4), encoded by add. Rhea 24411; KEGG R01560; MetaNetX MNXR95432.
- Inosine + hydrogenphosphate <-> Hypoxanthine + alpha-D-Ribose 1-phosphate in the cytoplasm. Purine-Nucleoside Phosphorylase (Inosine) (EC 2.4.2.1, 2.4.2.15), encoded by deoD or C813_RS36310. Rhea 27649; KEGG R01863; MetaNetX MNXR103347.
- Deoxyinosine + hydrogenphosphate <-> 2-Deoxy-D-ribose 1-phosphate + Hypoxanthine in the cytoplasm. Purine-Nucleoside Phosphorylase (Deoxyinosine) (EC 2.4.2.1, 2.4.2.4), encoded by deoD or C813_RS36310. Rhea 27753; KEGG R02748; MetaNetX MNXR103348.
- 2-deoxyadenosine + hydrogenphosphate <-> 2-Deoxy-D-ribose 1-phosphate + Adenine in the cytoplasm. Purine-Nucleoside Phosphorylase (Deoxyadenosine) (EC 2.4.2.1), encoded by deoD or C813_RS36310. Rhea 27745; KEGG R02557; MetaNetX MNXR103344.
- Deoxyguanosine + hydrogenphosphate <-> 2-Deoxy-D-ribose 1-phosphate + Guanine in the cytoplasm. Purine-Nucleoside Phosphorylase (Deoxyguanosine) (EC 2.4.2.1, 2.4.2.4), encoded by deoD or C813_RS36310. Rhea 27741; KEGG R01969; MetaNetX MNXR103346.
- Guanosine + hydrogenphosphate <-> Guanine + alpha-D-Ribose 1-phosphate in the cytoplasm. Purine-Nucleoside Phosphorylase (Guanosine) (EC 2.4.2.1, 2.4.2.15), encoded by C813_RS36310 or deoD. Rhea 13236; KEGG R02147; MetaNetX MNXR103345.
- Adenosine + Water -> Adenine + D-ribose in the cytoplasm. adenosine hydrolase (EC 3.2.2.8), encoded by rihC. MetaNetX MNXR68287.
- Water + IMP -> Inosine + hydrogenphosphate in the cytoplasm. 5-Nucleotidase (IMP) (EC 3.1.3.5, 3.1.3.99), encoded by ushA. Rhea 27721; KEGG R01126; MetaNetX MNXR102030.
- Diphosphate + Xanthosine 5-phosphate <-> 5-Phospho-alpha-D-ribose 1-diphosphate + Xanthine in the cytoplasm. Xanthine phosphoribosyltransferase, reversible (EC 2.4.2.22, 2.4.2.8), encoded by hpt or gpt. MetaNetX MNXR70076.